A KEGG organism pathway
Organism: Sphingobacterium sp. DR205 (Prokaryotes > Bacteria > Bacteroidota > Sphingobacterium)
Projected from a reference pathway through KEGG orthologs, so not all of it need apply to this organism.

## Reactions
  Propenoyl-CoA <=> 3-Hydroxypropionyl-CoA. 3-Hydroxypropionyl-CoA <=> Propenoyl-CoA + H2O (R03045, EC 4.2.1.17). Catalysed by 3-hydroxyacyl-CoA dehydrogenase / enoyl-CoA hydratase / 3-hydroxybutyryl-CoA epimerase: G6053_10980.
  Oxaloacetate + Propanoyl-CoA <=> 2-Methylcitrate. 2-Methylcitrate + CoA <=> Propanoyl-CoA + Oxaloacetate + H2O (R00931, EC 2.3.3.5). Catalysed by 2-methylcitrate synthase: prpC (G6053_10970).
  2-Methylcitrate => (Z)-But-2-ene-1,2,3-tricarboxylate. 2-Methylcitrate <=> (Z)-But-2-ene-1,2,3-tricarboxylate + H2O (R04424, EC 4.2.1.79). Catalysed by 2-methylcitrate dehydratase: G6053_10975.
  (Z)-But-2-ene-1,2,3-tricarboxylate <=> (2S,3R)-3-Hydroxybutane-1,2,3-tricarboxylate. (2S,3R)-3-Hydroxybutane-1,2,3-tricarboxylate <=> (Z)-But-2-ene-1,2,3-tricarboxylate + H2O (R04425, EC 4.2.1.99). Catalysed by aconitate hydratase 2 / 2-methylisocitrate dehydratase: G6053_12155; aconitate hydratase A / 2-methylisocitrate dehydratase: G6053_12160, acnA (G6053_13115).
  (2S,3R)-3-Hydroxybutane-1,2,3-tricarboxylate <=> Succinate. (2S,3R)-3-Hydroxybutane-1,2,3-tricarboxylate <=> Pyruvate + Succinate (R00409, EC 4.1.3.30). Catalysed by methylisocitrate lyase: prpB (G6053_10965).
  Propanoyl-CoA <=> Propionyladenylate. Propionyladenylate + CoA <=> AMP + Propanoyl-CoA (R00926, EC 6.2.1.1). Catalysed by acetyl-CoA synthetase: acs (G6053_27080).
  Propionyladenylate <=> Propanoate. ATP + Propanoate <=> Diphosphate + Propionyladenylate (R01354, EC 6.2.1.1). Catalysed by acetyl-CoA synthetase: acs.
  Enzyme N6-(dihydrolipoyl)lysine => Enzyme N6-(lipoyl)lysine. Enzyme N6-(dihydrolipoyl)lysine + NAD+ <=> Enzyme N6-(lipoyl)lysine + NADH + H+ (R07618, EC 1.8.1.4). Catalysed by dihydrolipoyl dehydrogenase: lpdA (G6053_04250), lpdA (G6053_04265), lpdA (G6053_17430).
  Acetyl-CoA => Malonyl-CoA. ATP + Acetyl-CoA + HCO3- <=> ADP + Orthophosphate + Malonyl-CoA (R00742, EC 6.4.1.2). Catalysed by acetyl-CoA carboxylase, biotin carboxylase subunit: accC (G6053_04600); acetyl-CoA carboxylase carboxyl transferase subunit alpha: G6053_05495; acetyl-CoA carboxylase carboxyl transferase subunit beta: G6053_04050; acetyl-CoA carboxylase biotin carboxyl carrier protein: accB (G6053_04605).
  Succinate <=> Succinyl-CoA. ATP + Succinate + CoA <=> ADP + Orthophosphate + Succinyl-CoA (R00405, EC 6.2.1.5). Catalysed by succinyl-CoA synthetase alpha subunit: sucD (G6053_05020); succinyl-CoA synthetase beta subunit: sucC (G6053_04225).
  Glycerone phosphate => Methylglyoxal. Glycerone phosphate <=> Methylglyoxal + Orthophosphate (R01016, EC 4.2.3.3). Catalysed by methylglyoxal synthase: G6053_12530.

The pathway described above: Propanoate metabolism - Sphingobacterium sp. DR205
KEGG pathway spdr00640
Class: Metabolism > Carbohydrate metabolism

## Modules complete in this genome
  Methylcitrate cycle (M00982)
